Lipoic acid metabolism in Camelus dromedarius
Subsystem of 9838 (GEMsforTrophicLevels), a genome-scale metabolic model of Camelus dromedarius. It holds 8 reactions and 4 genes.

1. Dihydrolipoyl Dehydrogenase (HMR_6397), EC 1.8.1.4
   H+ + lipoic acid + NADH ⇌ dihydrolipoate + NAD+  (cytosol)
   Genes: DLD

2. HMR_6398, EC 2.7.7.63
   ATP + H+ + lipoic acid → lipoyl-AMP + PPi  (cytosol)
   Genes: ENSCDRG00005018012
   Evidence: PMID 10103005

3. HMR_6399, EC 2.7.7.63
   apoA1 + lipoyl-AMP → [protein]-N6-(lipoyl)lysine + AMP + H+  (cytosol)
   Genes: ENSCDRG00005018012

4. HMR_6404, EC 1.8.1.4
   [protein]-N6-(lipoyl)lysine + H+ + NADH ⇌ [protein]-N6-(dihydrolipoyl)lysine + NAD+  (cytosol)
   Genes: DLD

5. HMR_6400, EC 2.8.1.8, 2.3.1.181
   5 H+ + 7 NADPH + octanoyl-[ACP] + 2 PAPS + 2 SAM → 2 5-deoxyadenosine + 6 H2O + lipoyl-[ACP] + 2 methionine + 7 NADP+ + 2 PAP  (cytosol)
   Genes: LIPT2 or LIAS

6. HMR_6401, EC 2.3.1.181
   apoA1 + lipoyl-[ACP] → [ACP] + [protein]-N6-(lipoyl)lysine  (cytosol)
   Genes: LIPT2

7. HMR_6402, EC 2.3.1.181
   apoA1 + octanoyl-[ACP] → [ACP] + [protein]-N6-(octanoyl)lysine  (cytosol)
   Genes: LIPT2

8. HMR_6403, EC 2.8.1.8
   [protein]-N6-(octanoyl)lysine + 5 H+ + 7 NADPH + 2 PAPS + 2 SAM → [protein]-N6-(lipoyl)lysine + 2 5-deoxyadenosine + 6 H2O + 2 methionine + 7 NADP+ + 2 PAP  (cytosol)
   Genes: LIAS